A KEGG organism pathway
Organism: Caballeronia sp. SBC2 (Prokaryotes > Bacteria > Betaproteobacteria > Caballeronia)
Derived from the reference map by orthology, which does not show that the pathway is active here.

Reactions
- Squalene <=> Diploptene (R07322, EC 5.4.99.17). Catalysed by squalene-hopene/tetraprenyl-beta-curcumene cyclase: shc (SBC2_70700).
- Squalene => Diplopterol. Squalene + H2O <=> Diplopterol (R07323, EC 4.2.1.129). Catalysed by squalene-hopene/tetraprenyl-beta-curcumene cyclase: shc.

Name of this pathway: Sesquiterpenoid and triterpenoid biosynthesis - Caballeronia sp. SBC2
KEGG pathway caba00909
Class: Metabolism > Metabolism of terpenoids and polyketides

Sesquiterpenoids (C15 terpenoids) are a group of terpenoids consisting of three isoprene units. They are derive from farnesyl diphosphate (FPP) and can be cyclized to produce various skeletal structures. Sesquiterpenoid biosynthesis begins with the loss of diphosphate from FPP under the action of sesquiterpene synthesis enzymes, generating an allylic cation that is highly susceptible to intramolecular attacks. Cyclization of the farnesyl cation may take place onto either of the remaining double bonds with the result that 6-, 10-, or 11-membered rings may be formed. Many sesquiterpenoids have been isolated from plants, fungi, marine organisms, and Streptomyces species. This map shows a few examples of acyclic and cyclic sesquiterpenoids.
